Organism: Pseudomonas wadenswilerensis. Proteins placed by automatic annotation (unreviewed entries).

Member: glycine hydroxymethyltransferase (EC 2.1.2.1). Genes: glyA3 (CCOS864_00516, A0A380SSZ4), glyA2 (CCOS864_04817, A0A380T682)
  (6R)-5,10-methylene-5,6,7,8-tetrahydrofolate + glycine + H2O = (6S)-5,6,7,8-tetrahydrofolate + L-serine [RHEA:15481]
Member: methylenetetrahydrofolate reductase (NADH) (EC 1.5.1.54); methylenetetrahydrofolate reductase [NAD(P)H] (EC 1.5.1.20). Genes: metF (CCOS864_05115, A0A380T7W5)
  (6S)-5-methyl-5,6,7,8-tetrahydrofolate + NAD(+) = (6R)-5,10-methylene-5,6,7,8-tetrahydrofolate + NADH + H(+) [RHEA:19821]
Member: methenyltetrahydrofolate cyclohydrolase (EC 3.5.4.9); methylenetetrahydrofolate dehydrogenase (NADP(+)) (EC 1.5.1.5). Genes: folD (CCOS864_03774, A0A380T2R7)
  (6R)-5,10-methenyltetrahydrofolate + H2O = (6R)-10-formyltetrahydrofolate + H(+) [RHEA:23700]
  (6R)-5,10-methylene-5,6,7,8-tetrahydrofolate + NADP(+) = (6R)-5,10-methenyltetrahydrofolate + NADPH [RHEA:22812]

Pathway: tetrahydrofolate interconversion (one-carbon metabolism) in Pseudomonas wadenswilerensis.
